EMBL GEMs Gallionella capsiferriformans ES 2: Methylglyoxal Metabolism
Organism: Gallionella capsiferriformans ES 2
3 reactions and 3 genes.
The model file names no subsystems; reactions are grouped by the subsystem or pathway that their identifiers have in BiGG, VMH, KEGG or MetaCyc, so a group may be only a fragment of its pathway.

reaction | equation | compartment | EC | gene rule | PMID
Methylglyoxal synthase | Dihydroxyacetone phosphate -> Methylglyoxal + Phosphate | cytosol | 4.2.3.3 | none (spontaneous) | -
Lactoylglutathione lyase | Reduced glutathione + Methylglyoxal -> (R)-S-Lactoylglutathione | cytosol | 4.4.1.5 | WP_013292138.1 or WP_013293657.1 | -
Hydroxyacylglutathione hydrolase | H2O + (R)-S-Lactoylglutathione -> Reduced glutathione + H+ + D-Lactate | cytosol | 3.1.2.6 | WP_013293305.1 | -

Genes: WP_013293305.1, WP_013292138.1, WP_013293657.1